Pathway: Carotenoid biosynthesis - Minicystis rosea
KEGG pathway mrm00906
Organism: Minicystis rosea (Prokaryotes > Bacteria > Myxococcota > Minicystis)
Projected from a reference pathway through KEGG orthologs, so not all of it need apply to this organism.
Class: Metabolism > Metabolism of terpenoids and polyketides

Lycopene biosynthesis, geranylgeranyl-PP => lycopene (module M00097, complete in this genome):
(1) Geranylgeranyl diphosphate => Prephytoene diphosphate. 2 Geranylgeranyl diphosphate <=> Diphosphate + Prephytoene diphosphate (R02065, EC 2.5.1.32). Catalysed by 15-cis-phytoene synthase: A7982_08938.
(2) Prephytoene diphosphate => 15-cis-Phytoene. Prephytoene diphosphate <=> Diphosphate + 15-cis-Phytoene (R04218, EC 2.5.1.32). Catalysed by 15-cis-phytoene synthase: A7982_08938.
(3) 15-cis-Phytoene => 15,9'-dicis-Phytofluene. Reaction R09653. No gene is listed for this step.
(4) 15,9'-dicis-Phytofluene => 9,15,9'-tricis-zeta-Carotene. Reaction R09654. No gene is listed for this step.
(5) 9,15,9'-tricis-zeta-Carotene => 9,9'-dicis-zeta-Carotene. Reaction R09655. No gene is listed for this step.
(6) 9,9'-dicis-zeta-Carotene => 7,9,9'-tricis-Neurosporene. Reaction R09656. No gene is listed for this step.
(7) 7,9,9'-tricis-Neurosporene => 7,9,7',9'-tetracis-Lycopene. Reaction R09658. No gene is listed for this step.
(8) 7,9,7',9'-tetracis-Lycopene => Lycopene. Reaction R07512. No gene is listed for this step.
(9) From the product of step 2: 15-cis-Phytoene => all-trans-Phytofluene. 15-cis-Phytoene + Acceptor <=> all-trans-Phytofluene + Reduced acceptor (R09692, EC 1.3.99.28, 1.3.99.29, 1.3.99.31). Catalysed by phytoene desaturase: A7982_08939.
(10) all-trans-Phytofluene => all-trans-zeta-Carotene. all-trans-Phytofluene + Acceptor <=> all-trans-zeta-Carotene + Reduced acceptor (R04787, EC 1.3.99.28, 1.3.99.29, 1.3.99.31). Catalysed by phytoene desaturase: A7982_08939.
(11) all-trans-zeta-Carotene => all-trans-Neurosporene. all-trans-zeta-Carotene + Reduced acceptor + Oxygen <=> all-trans-Neurosporene + 2 H2O + Acceptor (R04798, EC 1.3.99.26, 1.3.99.28, 1.3.99.31). Catalysed by phytoene desaturase: A7982_08939.
(12) all-trans-Neurosporene => Lycopene. all-trans-Neurosporene + Reduced acceptor + Oxygen <=> Lycopene + Acceptor + 2 H2O (R04800, EC 1.3.99.26, 1.3.99.31). Catalysed by phytoene desaturase: A7982_08939.

Spirilloxanthin biosynthesis, bacteria, lycopene => spirilloxanthin (module M01039, partly present):
(1) Lycopene => 1-Hydroxy-1,2-dihydrolycopene. Lycopene + H2O <=> 1-Hydroxy-1,2-dihydrolycopene (R07519, EC 4.2.1.131). Catalysed by carotenoid 1,2-hydratase: A7982_08936.
(2) 1-Hydroxy-1,2-dihydrolycopene => 3,4-Dehydrorhodopin. 1-Hydroxy-1,2-dihydrolycopene + Acceptor <=> 3,4-Dehydrorhodopin + Reduced acceptor (R07520, EC 1.3.99.27). Catalysed by 1-hydroxycarotenoid 3,4-desaturase: A7982_08935.
(3) 3,4-Dehydrorhodopin => Anhydrorhodovibrin. Reaction R07521. No gene is listed for this step.
(4) Anhydrorhodovibrin => Rhodovibrin. Anhydrorhodovibrin + H2O <=> Rhodovibrin (R07522, EC 4.2.1.131). Catalysed by carotenoid 1,2-hydratase: A7982_08936.
(5) Rhodovibrin <=> Hydroxyspirilloxanthin (R07523, EC 1.3.99.27). Catalysed by 1-hydroxycarotenoid 3,4-desaturase: A7982_08935.
(6) Hydroxyspirilloxanthin => Spirilloxanthin. Reaction R07524. No gene is listed for this step.

Further reactions:
- gamma-Carotene => 1'-Hydroxy-gamma-carotene. gamma-Carotene + H2O <=> 1'-Hydroxy-gamma-carotene (R07516, EC 4.2.1.131). Catalysed by carotenoid 1,2-hydratase: A7982_08936.
- Prephytoene diphosphate => 15-cis-Phytoene. Prephytoene diphosphate <=> all-trans-Phytoene + Diphosphate (R07270, EC 2.5.1.32). Catalysed by 15-cis-phytoene synthase: A7982_08938.
- all-trans-Neurosporene => Chloroxanthin. all-trans-Neurosporene + H2O <=> Chloroxanthin (R07532, EC 4.2.1.131). Catalysed by carotenoid 1,2-hydratase: A7982_08936.
- Chloroxanthin <=> Demethylspheroidene (R07534, EC 1.3.99.27). Catalysed by 1-hydroxycarotenoid 3,4-desaturase: A7982_08935.
- Spheroidene => Hydroxyspheroidene. Spheroidene + H2O <=> Hydroxyspheroidene (R07536, EC 4.2.1.131). Catalysed by carotenoid 1,2-hydratase: A7982_08936.
- Spheroidenone => Hydroxyspheroidenone. Spheroidenone + H2O <=> Hydroxyspheroidenone (R07539, EC 4.2.1.131). Catalysed by carotenoid 1,2-hydratase: A7982_08936.
- 3,4-Dihydroanhydrorhodovibrin => 3',4'-Dihydrorhodovibrin. 3,4-Dihydroanhydrorhodovibrin + H2O <=> 3',4'-Dihydrorhodovibrin (R07528, EC 4.2.1.131). Catalysed by carotenoid 1,2-hydratase: A7982_08936.
- Chlorobactene => Hydroxychlorobactene. Chlorobactene + H2O <=> Hydroxychlorobactene (R07543, EC 4.2.1.131). Catalysed by carotenoid 1,2-hydratase: A7982_08936.
- 1'-Hydroxy-gamma-carotene <=> 1'-Hydroxytorulene (R07517, EC 1.14.99.-). Catalysed by 1-hydroxycarotenoid 3,4-desaturase: A7982_08935.

Modules complete in this genome:
- Lycopene biosynthesis, geranylgeranyl-PP => lycopene (M00097)
